Organism: Helianthus annuus
Source: MapMan bin assignment (PLAZA 5.0)

Genes assigned to this bin (4):
HanXRQChr11g0346711, HanXRQChr01g0016711, HanXRQChr12g0378141, HanXRQChr01g0016741

MapMan bin: Chromatin organisation > nucleosome remodeling > ISWI chromatin remodeling complexes > ISWI-CDM complex > component DDP
Identifier: 12.4.2.2.1
Parent bin: Chromatin organisation > nucleosome remodeling > ISWI chromatin remodeling complexes > ISWI-CDM complex
